Terpenoid backbone biosynthesis in Yersinia frederiksenii ATCC 33641
Subsystem of AGORA2 Yersinia frederiksenii ATCC 33641, a genome-scale metabolic model of Yersinia frederiksenii ATCC 33641, version 2.01. It holds 14 reactions and 8 genes.

- Glyceraldehyde 3-phosphate + H+ + Pyruvate -> CO2 + 1-deoxy-D-xylulose 5-phosphate in the cytosol. 1-deoxy-D-xylulose 5-phosphate synthase (EC 4.1.3.37), encoded by 349966.5.1429.peg.
- 1-deoxy-D-xylulose 5-phosphate + H+ + NADPH <-> 2-C-methyl-D-erythritol 4-phosphate + NADP+ in the cytosol. 1-deoxy-D-xylulose reductoisomerase, reversible (EC 1.1.1.267), encoded by g.1009.peg.2013.
- 2-C-methyl-D-erythritol 4-phosphate + CTP + H+ -> 4-(cytidine 5-diphospho)-2-C-methyl-D-erythritol + Diphosphate in the cytosol. 2-C-methyl-D-erythritol 4-phosphate cytidylyltransferase (EC 2.7.7.60), encoded by g.1009.peg.801.
- 4-(cytidine 5-diphospho)-2-C-methyl-D-erythritol + ATP -> 2-phospho-4-(cytidine 5-diphospho)-2-C-methyl-D-erythritol + ADP + H+ in the cytosol. 4-(cytidine 5-diphospho)-2-C-methyl-D-erythritol kinase (EC 2.7.1.148), encoded by g.1009.peg.1689.
- 2-phospho-4-(cytidine 5-diphospho)-2-C-methyl-D-erythritol -> 2-C-methyl-D-erythritol 2,4-cyclodiphosphate + CMP in the cytosol. 2-C-methyl-D-erythritol 2,4-cyclodiphosphate synthase (EC 4.6.1.12), encoded by g.1009.peg.349.
- 2-C-methyl-D-erythritol 2,4-cyclodiphosphate + NADH -> 1-hydroxy-2-methyl-2-(E)-butenyl 4-diphosphate + H2O + NAD+ in the cytosol. 2C-methyl-D-erythritol 2,4 cyclodiphosphate dehydratase (EC 1.17.7.1), encoded by g.1009.peg.387.
- 1-hydroxy-2-methyl-2-(E)-butenyl 4-diphosphate + H+ + NADH -> Dimethylallyl diphosphate + H2O + NAD+ in the cytosol. 1-hydroxy-2-methyl-2-(E)-butenyl 4-diphosphate reductase (dmpp) (EC 1.17.1.2), encoded by g.1009.peg.1654.
- 1-hydroxy-2-methyl-2-(E)-butenyl 4-diphosphate + H+ + NADPH <-> Dimethylallyl diphosphate + H2O + NADP+ in the cytosol. 4-hydroxy-3-methylbut-2-enyl diphosphate reductase (NADP), reversible (EC 1.17.1.2), encoded by g.1009.peg.1654.
- 1-hydroxy-2-methyl-2-(E)-butenyl 4-diphosphate + H+ + NADH -> H2O + Isopentenyl diphosphate + NAD+ in the cytosol. 1-hydroxy-2-methyl-2-(E)-butenyl 4-diphosphate reductase (ipdp) (EC 1.17.1.2), encoded by g.1009.peg.1654.
- 2-trans,6-trans,10-trans-geranylgeranyl diphosphate(3-) + Isopentenyl diphosphate -> all-trans-Pentaprenyl diphosphate + Diphosphate in the cytosol. geranylgeranyltranstransferase (EC 2.5.1.81), encoded by g.1009.peg.1100.
- Isopentenyl diphosphate + all-trans-Pentaprenyl diphosphate -> all-trans-Hexaprenyl diphosphate + Diphosphate in the cytosol. trans-pentaprenyltranstransferase (EC 2.5.1.90), encoded by g.1009.peg.1100.
- all-trans-Hexaprenyl diphosphate + Isopentenyl diphosphate -> all-trans-Heptaprenyl diphosphate + Diphosphate in the cytosol. trans-hexaprenyltranstransferase (EC 2.5.1.30), encoded by g.1009.peg.1100.
- all-trans-Heptaprenyl diphosphate + Isopentenyl diphosphate -> all-trans-Octaprenyl diphosphate + Diphosphate in the cytosol. all-trans-Heptaprenyltransferase (EC 2.5.1.90), encoded by g.1009.peg.1100.
- 1-hydroxy-2-methyl-2-(E)-butenyl 4-diphosphate + H+ + NADPH -> H2O + Isopentenyl diphosphate + NADP+ in the cytosol. isopentenyl-diphosphateNAD(P)+ oxidoreductase (EC 1.17.1.2), encoded by g.1009.peg.1654.